7,8-dihydroneopterin triphosphate biosynthesis in Pseudomonas segetis

Class: Cofactor biosynthesis. Proteins placed by automatic annotation (unreviewed entries).

Sub-pathway: 7,8-dihydroneopterin triphosphate from GTP
Step 1 of 1: GTP cyclohydrolase I (EC 3.5.4.16). Genes: folE (SAMN05216255_1801, A0A239CPK3), folE2 (SAMN05216255_3551, A0A239HS06), folE (SAMN05216255_3697, A0A239I0H9)
  GTP + H2O = 7,8-dihydroneopterin 3'-triphosphate + formate + H(+) [RHEA:17473]
